Organism: Veillonella denticariosi JCM 15641. Proteins placed by automatic annotation (unreviewed entries).

Sub-pathway: pimeloyl-CoA from pimelate
Step 1 of 1: 6-carboxyhexanoate--CoA ligase (EC 6.2.1.14). Genes: bioW (VEHSUH05_07390, A0A2S7Z8J8)
  heptanedioate + ATP + CoA = 6-carboxyhexanoyl-CoA + AMP + diphosphate [RHEA:14781]

Pathway: pimeloyl-CoA biosynthesis (metabolic intermediate metabolism) in Veillonella denticariosi JCM 15641.
